Polyunsaturated fatty acid biosynthesis in Delphinapterus leucas

Class: Lipid metabolism. Proteins placed by automatic annotation (unreviewed entries).

Member: very-long-chain 3-oxoacyl-CoA synthase (EC 2.3.1.199). Genes: ELOVL2 (A0A2Y9P5K2)
  a very-long-chain acyl-CoA + malonyl-CoA + H(+) = a very-long-chain 3-oxoacyl-CoA + CO2 + CoA [RHEA:32727]
Member: very-long-chain 3-oxoacyl-CoA synthase (EC 2.3.1.199). Genes: ELOVL5 (A0A2Y9NY34)
  a very-long-chain acyl-CoA + malonyl-CoA + H(+) = a very-long-chain 3-oxoacyl-CoA + CO2 + CoA [RHEA:32727]
  (5Z,8Z,11Z,14Z)-eicosatetraenoyl-CoA + malonyl-CoA + H(+) = (7Z,10Z,13Z,16Z)-3-oxodocosatetraenoyl-CoA + CO2 + CoA [RHEA:36475]
  (9Z,12Z,15Z)-octadecatrienoyl-CoA + malonyl-CoA + H(+) = (11Z,14Z,17Z)-3-oxoeicosatrienoyl-CoA + CO2 + CoA [RHEA:36523]
  (9Z,12Z)-octadecadienoyl-CoA + malonyl-CoA + H(+) = (11Z,14Z)-3-oxoicosa-11,14-dienoyl-CoA + CO2 + CoA [RHEA:36503]
  (9Z)-octadecenoyl-CoA + malonyl-CoA + H(+) = 3-oxo-(11Z)-eicosenoyl-CoA + CO2 + CoA [RHEA:36511]
  (9Z)-hexadecenoyl-CoA + malonyl-CoA + H(+) = 3-oxo-(11Z)-octadecenoyl-CoA + CO2 + CoA [RHEA:39675]
  (6Z,9Z,12Z,15Z)-octadecatetraenoyl-CoA + malonyl-CoA + H(+) = 3-oxo-(8Z,11Z,14Z,17Z)-eicosatetraenoyl-CoA + CO2 + CoA [RHEA:35391]
  (11Z)-octadecenoyl-CoA + malonyl-CoA + H(+) = 3-oxo-(13Z)-eicosenoyl-CoA + CO2 + CoA [RHEA:39679]
  (6Z,9Z,12Z)-octadecatrienoyl-CoA + malonyl-CoA + H(+) = 3-oxo-(8Z,11Z,14Z)-eicosatrienoyl-CoA + CO2 + CoA [RHEA:35379]
Member: acyl-CoA (8-3)-desaturase (EC 1.14.19.44). Genes: FADS1 (A0A2Y9PWN4)
  (8Z,11Z,14Z,17Z)-eicosatetraenoyl-CoA + 2 Fe(II)-[cytochrome b5] + O2 + 2 H(+) = (5Z,8Z,11Z,14Z,17Z)-eicosapentaenoyl-CoA + 2 Fe(III)-[cytochrome b5] + 2 H2O [RHEA:46420]
  (8Z,11Z,14Z)-eicosatrienoyl-CoA + 2 Fe(II)-[cytochrome b5] + O2 + 2 H(+) = (5Z,8Z,11Z,14Z)-eicosatetraenoyl-CoA + 2 Fe(III)-[cytochrome b5] + 2 H2O [RHEA:46424]
  (11E)-octadecenoyl-CoA + 2 Fe(II)-[cytochrome b5] + O2 + 2 H(+) = (5Z,11E)-octadecadienoyl-CoA + 2 Fe(III)-[cytochrome b5] + 2 H2O [RHEA:46060]
Member: acyl-CoA 6-desaturase (EC 1.14.19.3). Genes: FADS2 (A0A2Y9PVZ8)
  (9Z,12Z)-octadecadienoyl-CoA + 2 Fe(II)-[cytochrome b5] + O2 + 2 H(+) = (6Z,9Z,12Z)-octadecatrienoyl-CoA + 2 Fe(III)-[cytochrome b5] + 2 H2O [RHEA:47140]
  (9Z,12Z,15Z)-octadecatrienoyl-CoA + 2 Fe(II)-[cytochrome b5] + O2 + 2 H(+) = (6Z,9Z,12Z,15Z)-octadecatetraenoyl-CoA + 2 Fe(III)-[cytochrome b5] + 2 H2O [RHEA:47144]
  (9Z,12Z,15Z,18Z,21Z)-tetracosapentaenoyl-CoA + 2 Fe(II)-[cytochrome b5] + O2 + 2 H(+) = (6Z,9Z,12Z,15Z,18Z,21Z)-tetracosahexaenoyl-CoA + 2 Fe(III)-[cytochrome b5] + 2 H2O [RHEA:36999]
  (11Z,14Z,17Z)-eicosatrienoyl-CoA + 2 Fe(II)-[cytochrome b5] + O2 + 2 H(+) = (8Z,11Z,14Z,17Z)-eicosatetraenoyl-CoA + 2 Fe(III)-[cytochrome b5] + 2 H2O [RHEA:39571]
  (11Z,14Z)-eicosadienoyl-CoA + 2 Fe(II)-[cytochrome b5] + O2 + 2 H(+) = (8Z,11Z,14Z)-eicosatrienoyl-CoA + 2 Fe(III)-[cytochrome b5] + 2 H2O [RHEA:39567]
  (11E)-octadecenoyl-CoA + 2 Fe(II)-[cytochrome b5] + O2 + 2 H(+) = (6Z,11E)-octadecadienoyl-CoA + 2 Fe(III)-[cytochrome b5] + 2 H2O [RHEA:46064]
Other members. Genes: FADS3 (A0A2Y9PQI4)
